Valine, leucine and isoleucine degradation in Leeuwenhoekiella blandensis MED217
Subsystem of EMBL GEMs Leeuwenhoekiella blandensis MED217, a genome-scale metabolic model of Leeuwenhoekiella blandensis MED217. It holds 4 reactions and 2 genes.
The model file names no subsystems; reactions are grouped by the subsystem or pathway that their identifiers have in BiGG, VMH, KEGG or MetaCyc, so a group may be only a fragment of its pathway.

- H2O + 2-Methylprop-2-enoyl-CoA => (S)-3-Hydroxyisobutyryl-CoA in the cytosol. 3-hydroxyacyl-CoA dehydratase (3-hydroxyisobutyryl-CoA) (mitochondria) (EC 4.2.1.17), no gene assigned.
- H2O + Trans-2-Methylbut-2-enoyl-CoA <=> (S)-3-Hydroxy-2-methylbutyryl-CoA in the cytosol. 2 Methylprop 2 enoyl CoA  2 Methylbut 2 enoyl CoA (EC 4.2.1.17), no gene assigned.
- Nicotinamide adenine dinucleotide + (S)-3-Hydroxy-2-methylbutyryl-CoA <=> H+ + Nicotinamide adenine dinucleotide - reduced + 2-Methyl-3-acetoacetyl-CoA in the cytosol. 3 hydroxyacyl CoA dehydrogenase  2 Methylacetoacetyl CoA (EC 1.1.1.35), encoded by MED217_RS07760.
- Coenzyme A + 2-Methyl-3-acetoacetyl-CoA => Acetyl-CoA + Propanoyl-CoA in the cytosol. 2-Methylacetyl-CoA thiolase (EC 2.3.1.9), encoded by MED217_RS07750.